1-deoxy-D-xylulose 5-phosphate biosynthesis in Cohnella zeiphila

Class: Metabolic intermediate biosynthesis. Proteins placed by automatic annotation (unreviewed entries).

Sub-pathway: 1-deoxy-D-xylulose 5-phosphate from D-glyceraldehyde 3-phosphate and pyruvate
Step 1 of 1: 1-deoxy-D-xylulose-5-phosphate synthase (EC 2.2.1.7). Genes: dxs (H7C18_06325, A0A7X0SKJ2)
  D-glyceraldehyde 3-phosphate + pyruvate + H(+) = 1-deoxy-D-xylulose 5-phosphate + CO2 [RHEA:12605]
